EMBL GEMs Lutibacter agarilyticus DSM 29150: Glycine, serine, alanine, and threonine metabolism
Organism: Lutibacter agarilyticus DSM 29150
3 reactions and 2 genes.
The model file names no subsystems; reactions are grouped by the subsystem or pathway that their identifiers have in BiGG, VMH, KEGG or MetaCyc, so a group may be only a fragment of its pathway.

reaction | equation | compartment | EC | gene rule | PMID
GLYATi: Glycine C acetyltransferase  irreversible | L-2-Amino-3-oxobutanoate + Coenzyme A → Acetyl-CoA + Glycine | cytosol | 2.3.1.37 | WP_089380446.1 | -
THRA2i: L-allo-Threonine Aldolase | L-Allo-threonine → Acetaldehyde + Glycine | cytosol | 4.1.2.5 | WP_089380075.1 | -
THRAi: Threonine aldolase | L-Threonine → Acetaldehyde + Glycine | cytosol | 4.1.2.5 | WP_089380075.1 | -

Genes: WP_089380446.1, WP_089380075.1